MapMan bin: Cell cycle organisation > DNA replication > elongation > single-stranded-DNA binding RPA complex
Species: Salvia bowleyana
Database: MapMan bin assignment (PLAZA 5.0)
Identifier: 13.2.3.5
Parent bin: Cell cycle organisation > DNA replication > elongation
Child terms with annotated genes: Cell cycle organisation > DNA replication > elongation > single-stranded-DNA binding RPA complex > component RPA2 (1); Cell cycle organisation > DNA replication > elongation > single-stranded-DNA binding RPA complex > component RPA3 (1)

Cell cycle organisation > DNA replication > elongation > single-stranded-DNA binding RPA complex > component RPA2 (1):
- SalBow6G5526

Cell cycle organisation > DNA replication > elongation > single-stranded-DNA binding RPA complex > component RPA3 (1):
- SalBow3G4427
